Metabolic network rhea_THEMA of Thermotoga maritima (strain ATCC 43589 / DSM 3109 / JCM 10099 / NBRC 100826 / MSB8): one group of reactions.

- homoserine O-acetyltransferase: acetyl-CoA + L-homoserine <=> CoA + O-acetyl-L-homoserine [generic compartment 1]. Genes: TM_0881
- N(6)-L-threonylcarbamoyladenine synthase: adenosine(37) in tRNA + L-threonylcarbamoyladenylate <=> N(6)-L-threonylcarbamoyladenosine(37) in tRNA + AMP [generic compartment 1]. Genes: TM_0145
- phosphate acyltransferase: a fatty acyl-[ACP] + phosphate <=> holo-[ACP] + an acyl phosphate [generic compartment 1]. Genes: TM_0149
- protein acetyllysine N-acetyltransferase: N(6)-acetyl-L-lysyl-[protein] + NAD(+) + H2O <=> L-lysyl-[protein] + nicotinamide + 2''-O-acetyl-ADP-D-ribose [generic compartment 1]. Genes: TM_0490
- apolipoprotein N-acyltransferase: N-terminal S-1,2-diacyl-sn-glyceryl-L-cysteinyl-[lipoprotein] + a glycerophospholipid <=> N-acyl-S-1,2-diacyl-sn-glyceryl-L-cysteinyl-[lipoprotein] + a 2-acyl-sn-glycero-3-phospholipid [generic compartment 1]. Genes: TM_0573
- 2-isopropylmalate synthase: acetyl-CoA + 3-methyl-2-oxobutanoate + H2O <=> CoA + H(+) + (2S)-2-isopropylmalate [generic compartment 1]. Genes: TM_0553
- phosphate propanoyltransferase: propanoyl-CoA + phosphate <=> CoA + propanoyl phosphate [generic compartment 1]. Genes: TM_0375
- phosphate acetyltransferase: acetyl-CoA + phosphate <=> CoA + acetyl phosphate [generic compartment 1]. Genes: TM_1130
- tetrahydrodipicolinate N-acetyltransferase: acetyl-CoA + (S)-2,3,4,5-tetrahydrodipicolinate + H2O <=> CoA + L-2-acetamido-6-oxoheptanedioate [generic compartment 1]. Genes: TM_1519
- glutamate N-acetyltransferase: N-acetyl-L-glutamate + L-ornithine <=> L-glutamate + N(2)-acetyl-L-ornithine [generic compartment 1]. Genes: TM_1783
- glucosamine-1-phosphate N-acetyltransferase: acetyl-CoA + alpha-D-glucosamine 1-phosphate <=> CoA + N-acetyl-alpha-D-glucosamine 1-phosphate + H(+) [generic compartment 1]. Genes: TM_1629
- acyl phosphate:glycerol-3-phosphate acyltransferase: a 1-acyl-sn-glycero-3-phosphate + phosphate <=> an acyl phosphate + sn-glycerol 3-phosphate [generic compartment 1]. Genes: TM_1283 or TM_1447
- (R)-citramalate synthase: acetyl-CoA + pyruvate + H2O <=> CoA + (3R)-citramalate + H(+) [generic compartment 1]. Genes: TM_0552
- amino-acid N-acetyltransferase: acetyl-CoA + L-glutamate <=> CoA + N-acetyl-L-glutamate + H(+) [generic compartment 1]. Genes: TM_1783

Group: Transferases: acyltransferases (EC 2.3)
